Propanoate degradation in Photobacterium lipolyticum

Class: Organic acid metabolism. Proteins placed by automatic annotation (unreviewed entries).

Member: aconitate hydratase (EC 4.2.1.3); 2-methylisocitrate dehydratase (EC 4.2.1.99). Genes: acnB (C9I89_12600, A0A2T3MXD6)
  citrate = D-threo-isocitrate [RHEA:10336]
  (2S,3R)-3-hydroxybutane-1,2,3-tricarboxylate = 2-methyl-cis-aconitate + H2O [RHEA:17941]
Member: methylisocitrate lyase (EC 4.1.3.30). Genes: prpB (C9I89_04915, A0A2T3N3F3)
  (2S,3R)-3-hydroxybutane-1,2,3-tricarboxylate = pyruvate + succinate [RHEA:16809]
Member: 2-methylcitrate dehydratase (EC 4.2.1.79). Genes: prpD (C9I89_04905, A0A2T3N3D7)
  (2S,3S)-2-methylcitrate = 2-methyl-cis-aconitate + H2O [RHEA:17725]
